# Aminobenzoate degradation - Frederiksenia canicola
KEGG pathway fcl00627
Organism: Frederiksenia canicola (Prokaryotes > Bacteria > other Gammaproteobacteria > Frederiksenia)
Projected from a reference pathway through KEGG orthologs, so not all of it need apply to this organism.
Class: Metabolism > Xenobiotics biodegradation and metabolism

Reactions
  Phenol => 4-Hydroxybenzoate. 4-Hydroxybenzoate <=> Phenol + CO2 (R01238, EC 4.1.1.61). Catalysed by flavin prenyltransferase: A4G17_08380.
  3-Hydroxy-5-oxohexanoate => 3-Hydroxy-5-oxohexanoyl-CoA. 3-Hydroxy-5-oxohexanoate + Acetyl-CoA <=> 3-Hydroxy-5-oxohexanoyl-CoA + Acetate (R07832, EC 2.8.3.8). Catalysed by acetate CoA/acetoacetate CoA-transferase alpha subunit: A4G17_03040; acetate CoA/acetoacetate CoA-transferase beta subunit: A4G17_03045.
